Lysine biosynthesis in Phenylobacterium zucineum HLK1

Genome GCF_000017265.1 (Alphaproteobacteria); 11 of 12 orthologous groups present.

- MetL1, Aspartate kinase (COG0527; EC 2.7.2.4): PHZ_RS04580 (WP_012521403.1, 415 aa), PHZ_RS07375 (WP_012521897.1, 478 aa)
- Asd, Aspartate-semialdehyde dehydrogenase (COG0136; EC 1.2.1.11): PHZ_RS00535 (WP_012520661.1, 343 aa)
- DapA, 4-hydroxy-tetrahydrodipicolinate synthase (COG0329; EC 4.3.3.7): PHZ_RS10400 (WP_012522443.1, 294 aa)
- DapB, 4-hydroxy-tetrahydrodipicolinate reductase (COG0289; EC 1.17.1.8): PHZ_RS18930 (WP_041373715.1, 257 aa)
- DapD, Tetrahydrodipicolinate N-succinyltransferase (COG2171; EC 2.3.1.117): PHZ_RS02100 (WP_012520946.1, 272 aa)
- AbgB, N-acetyldiaminopimelate deacetylase (COG1473; EC 3.5.1.47): PHZ_RS10105 (WP_041373412.1, 435 aa), PHZ_RS14660 (WP_012523191.1, 486 aa)
- DapF, Diaminopimelate epimerase (COG0253; EC 5.1.1.7): PHZ_RS00685 (WP_041373760.1, 273 aa)
- LysA, Diaminopimelate decarboxylase (COG0019; EC 4.1.1.20): PHZ_RS03420 (WP_012521196.1, 422 aa), PHZ_RS18365 (WP_012523866.1, 423 aa)
- ARO8, 2-aminoadipate aminotransferase (COG1167; EC 2.6.1.39): PHZ_RS00665 (WP_012520685.1, 485 aa), PHZ_RS17270 (WP_012523660.1, 479 aa)
- LysX, LysW-2-aminoadipate ligase (COG0189; EC 6.3.2.43): PHZ_RS19225 (WP_012524026.1, 315 aa)
- Saccharopine reductase, EC 1.5.1.10 (COG1748): PHZ_RS16875 (WP_012523592.1, 369 aa)
Not found in this genome: Lys2b (COG3320)
